Organism: Legionella maceachernii. Proteins placed by automatic annotation (unreviewed entries).

Sub-pathway: L-glutamate and succinate from L-arginine
Step 2 of 5: N-succinylarginine dihydrolase (EC 3.5.3.23). Genes: astB (Lmac_0776, A0A0W0WC01)
  N(2)-succinyl-L-arginine + 2 H2O + 2 H(+) = N(2)-succinyl-L-ornithine + 2 NH4(+) + CO2 [RHEA:19533]
Step 4 of 5: succinylglutamate-semialdehyde dehydrogenase (EC 1.2.1.71). Genes: astD (Lmac_0775, A0A0W0WBV0)
  N-succinyl-L-glutamate 5-semialdehyde + NAD(+) + H2O = N-succinyl-L-glutamate + NADH + 2 H(+) [RHEA:10812]

Pathway: L-arginine degradation via AST pathway (amino-acid degradation) in Legionella maceachernii.
